L-kynurenine degradation in Roseateles asaccharophilus

Class: Amino-acid degradation. Proteins placed by automatic annotation (unreviewed entries).

Sub-pathway: L-alanine and anthranilate from L-kynurenine
Step 1 of 1: kynureninase (EC 3.7.1.3). Genes: kynU (DFR39_10669, A0A4R6MZK6)
  3-hydroxy-L-kynurenine + H2O = 3-hydroxyanthranilate + L-alanine + H(+) [RHEA:25143]
  L-kynurenine + H2O = anthranilate + L-alanine + H(+) [RHEA:16813]
